Gemmobacter-aquarius (paromita98/RECONSTRUCTION-OF-GENOME-SCALE-METABOLIC-MODEL): UTP and CTP dephosphorylation II
Organism: Paragemmobacter aquarius
7 reactions and 9 genes.

1. ATP phosphohydrolase (protein-secreting) (rxn00062_c0), EC 7.1.2.2, 3.6.3.14
   H2O + ATP => Phosphate + H+ + ADP  (cytosol)
   Genes: NZ_CP028918_1_3313192_3311657 or NZ_CP028918_1_2330480_2329434 or NZ_CP028918_1_2376859_2375867 or NZ_CP028918_1_2503734_2502805 or NZ_CP028918_1_2524632_2525717 or NZ_CP028918_1_469395_470141 or NZ_CP028918_1_719633_720517 or NZ_CP028919_1_178914_180533
   KEGG R00086; MetaNetX MNXR96131

2. UTP phosphohydrolase (rxn00120_c0), EC 3.6.1.15
   H2O + UTP => Phosphate + H+ + UDP  (cytosol)
   KEGG R00159; MetaNetX MNXR101933

3. GTP phosphohydrolase (vesicle-releasing) (rxn00241_c0), EC 3.6.1.15
   H2O + GTP => Phosphate + H+ + GDP  (cytosol)
   KEGG R00335; MetaNetX MNXR102043

4. UTP:ammonia ligase(ADP-forming) (rxn00410_c0), EC 6.3.4.2
   NH3 + ATP + UTP => Phosphate + 2 H+ + ADP + CTP  (cytosol)
   Genes: NZ_CP028918_1_795606_793969
   KEGG R00571; MetaNetX MNXR96944

5. CTP phosphohydrolase (rxn00408_c0), EC 3.6.1.15
   H2O + CTP => Phosphate + H+ + CDP  (cytosol)
   KEGG R00569; MetaNetX MNXR102045

6. UTP:L-glutamine amido-ligase (ADP-forming) (rxn00412_c0), EC 6.3.4.2
   H2O + ATP + L-Glutamine + UTP => Phosphate + 2 H+ + ADP + L-Glutamate + CTP  (cytosol)
   Genes: NZ_CP028918_1_795606_793969
   KEGG R00573; MetaNetX MNXR96945

7. ITP phosphohydrolase (rxn00513_c0), EC 3.6.1.15
   H2O + ITP => Phosphate + H+ + IDP  (cytosol)
   KEGG R00719; MetaNetX MNXR100892